A KEGG organism pathway
Organism: Xanthomonas hydrangeae (Prokaryotes > Bacteria > other Gammaproteobacteria > Xanthomonas)
Derived from the reference map by orthology, which does not show that the pathway is active here.

## Reactions
Trinitrotoluene => 4-Hydroxylamino-2,6-dinitrotoluene. Trinitrotoluene + 2 NADPH + 2 H+ <=> 4-Hydroxylamino-2,6-dinitrotoluene + 2 NADP+ + H2O (R08014, EC 1.-.-.-). Catalysed by N-ethylmaleimide reductase: nemA_1 (LMG31886_17970), nemA_2 (LMG31886_29560), nemA_3 (LMG31886_38650).
Trinitrotoluene => 4-Hydroxylamino-2,6-dinitrotoluene. Trinitrotoluene + 2 NADH + 2 H+ <=> 4-Hydroxylamino-2,6-dinitrotoluene + 2 NAD+ + H2O (R08017, EC 1.-.-.-). Catalysed by N-ethylmaleimide reductase: nemA_1, nemA_2, nemA_3.
Trinitrotoluene => 2-Hydroxylamino-4,6-dinitrotoluene. Trinitrotoluene + 2 NADH + 2 H+ <=> 2-Hydroxylamino-4,6-dinitrotoluene + 2 NAD+ + H2O (R08042, EC 1.-.-.-). Catalysed by N-ethylmaleimide reductase: nemA_1, nemA_2, nemA_3.

Name of this pathway: Nitrotoluene degradation - Xanthomonas hydrangeae
KEGG pathway xhd00633
Class: Metabolism > Xenobiotics biodegradation and metabolism
